Photosynthesis > photophosphorylation > photosystem II > LHC-II complex
Musa acuminata, MapMan bin assignment (PLAZA 5.0)

Identifier: 1.1.1.1
Parent bin: Photosynthesis > photophosphorylation > photosystem II
Child terms with annotated genes: Photosynthesis > photophosphorylation > photosystem II > LHC-II complex > component LHCb1/2/3 (9); Photosynthesis > photophosphorylation > photosystem II > LHC-II complex > component LHCb4 (2); Photosynthesis > photophosphorylation > photosystem II > LHC-II complex > component LHCb5 (1); Photosynthesis > photophosphorylation > photosystem II > LHC-II complex > component LHCb6 (2); Photosynthesis > photophosphorylation > photosystem II > LHC-II complex > component LHCq (1)

Photosynthesis > photophosphorylation > photosystem II > LHC-II complex > component LHCb1/2/3 (9):
Ma04_g07920, Ma09_g21570, Ma10_g15370, Ma05_g08930, Ma02_g11170, Ma01_g04050, Ma04_g14940, Ma09_g06640, Ma04_g39550

Photosynthesis > photophosphorylation > photosystem II > LHC-II complex > component LHCb4 (2):
Ma09_g02760, Ma08_g03640

Photosynthesis > photophosphorylation > photosystem II > LHC-II complex > component LHCb5 (1):
Ma03_g02620

Photosynthesis > photophosphorylation > photosystem II > LHC-II complex > component LHCb6 (2):
Ma07_g20600, Ma10_g30410

Photosynthesis > photophosphorylation > photosystem II > LHC-II complex > component LHCq (1):
Ma09_g28110
